MapMan bin: Protein homeostasis > protein quality control > ribosome-associated chaperone activities
Species: Oryza brachyantha
Database: MapMan bin assignment (PLAZA 5.0)
Identifier: 19.1.2
Parent bin: Protein homeostasis > protein quality control
Child terms with annotated genes: Protein homeostasis > protein quality control > ribosome-associated chaperone activities > NAC chaperone heterodimer (6); Protein homeostasis > protein quality control > ribosome-associated chaperone activities > co-chaperone (Jjj1) (1); Protein homeostasis > protein quality control > ribosome-associated chaperone activities > co-chaperone (ZRF) (1)

Protein homeostasis > protein quality control > ribosome-associated chaperone activities > NAC chaperone heterodimer (6):
LOC102707031, LOC102719842, LOC102707311, LOC102715283, LOC102701315, OB03G10780

Protein homeostasis > protein quality control > ribosome-associated chaperone activities > co-chaperone (Jjj1) (1):
LOC102702617

Protein homeostasis > protein quality control > ribosome-associated chaperone activities > co-chaperone (ZRF) (1):
- LOC102707302 (dnaJ homolog subfamily C member 2)
